Organism: Chlorocebus sabaeus
Source: Rat Genome Database Pathway Ontology annotations
Evidence codes: ISO sequence orthology

Genes annotated directly: ISO from PID (36):
- CISH (cytokine inducible SH2 containing protein)
- CSF2 (colony stimulating factor 2)
- CSF2RA (colony stimulating factor 2 receptor subunit alpha)
- CSF2RB (colony stimulating factor 2 receptor subunit beta)
- FOS (Fos proto-oncogene, AP-1 transcription factor subunit)
- GAB2 (GRB2 associated binding protein 2)
- GRB2 (growth factor receptor bound protein 2)
- HRAS (HRas proto-oncogene, GTPase)
- IKBKB (inhibitor of nuclear factor kappa B kinase subunit beta)
- INPP5D (inositol polyphosphate-5-phosphatase D)
- IRF8 (interferon regulatory factor 8)
- JAK2 (Janus kinase 2)
- LOC103242710 (C-C motif chemokine 2)
- LOC103243413 (signal transducer and activator of transcription 5B)
- LYN (LYN proto-oncogene, Src family tyrosine kinase)
- MAP2K1 (mitogen-activated protein kinase kinase 1)
- MAP2K2 (mitogen-activated protein kinase kinase 2)
- MAPK1 (mitogen-activated protein kinase 1)
- MAPK3 (mitogen-activated protein kinase 3)
- NRAS (NRAS proto-oncogene, GTPase)
- OSM (oncostatin M)
- PIK3CA (phosphatidylinositol-4,5-bisphosphate 3-kinase catalytic subunit alpha)
- PIK3R1 (phosphoinositide-3-kinase regulatory subunit 1)
- PIM1 (Pim-1 proto-oncogene, serine/threonine kinase)
- PRKACA (protein kinase cAMP-activated catalytic subunit alpha)
- PRKACB (protein kinase cAMP-activated catalytic subunit beta)
- PRKACG (protein kinase cAMP-activated catalytic subunit gamma)
- PTPN11 (protein tyrosine phosphatase non-receptor type 11)
- RAF1 (Raf-1 proto-oncogene, serine/threonine kinase)
- SHC1 (SHC adaptor protein 1)
- SOS1 (SOS Ras/Rac guanine nucleotide exchange factor 1)
- STAT1 (signal transducer and activator of transcription 1)
- STAT3 (signal transducer and activator of transcription 3)
- STAT5A (signal transducer and activator of transcription 5A)
- SYK (spleen associated tyrosine kinase)
- YWHAZ (tyrosine 3-monooxygenase/tryptophan 5-monooxygenase activation protein zeta)

Pathway: granulocyte-macrophage colony-stimulating factor signaling pathway
GM-CSF signaling, like the other hemopoietic cytokines, is involved in the production and activation of hemopoietic cells. The GM-CSF pathway acts on monocytes, macrophages and granulocytes and is also involved in the regulation of T and dendritic cell functions.
Identifier: PW:0000970
Synonyms: GM-CSF signaling pathway
Parent terms: is a interleukin-3/interleukin-5/GM-CSF mediated signaling pathway
